Fatty acid degradation - Clostridium tyrobutyricum
KEGG pathway ctyk00071
Organism: Clostridium tyrobutyricum (Prokaryotes > Bacteria > Clostridia > Clostridium)
Genes are placed on KEGG's reference pathway by orthology. The organism may not use every step.
Class: Metabolism > Lipid metabolism

Reactions:
- Hexanoyl-CoA => trans-Hex-2-enoyl-CoA. Hexanoyl-CoA + FAD <=> trans-Hex-2-enoyl-CoA + FADH2 (R04751, EC 1.3.8.1). Catalysed by butyryl-CoA dehydrogenase: bcd4 (CTK_C28050), bcd1 (CTK_C26360), CTK_C06880.
- 3-Oxohexanoyl-CoA <=> Butanoyl-CoA + Acetyl-CoA. Acetyl-CoA + Butanoyl-CoA <=> CoA + 3-Oxohexanoyl-CoA (R01177, EC 2.3.1.9). Catalysed by acetyl-CoA C-acetyltransferase: thl (CTK_C01450), CTK_C22290.
- Butanoyl-CoA => Crotonoyl-CoA. Butanoyl-CoA + FAD <=> FADH2 + Crotonoyl-CoA (R01175, EC 1.3.8.1). Catalysed by butyryl-CoA dehydrogenase: bcd4, bcd1, CTK_C06880.
- Acetoacetyl-CoA <=> Acetyl-CoA. 2 Acetyl-CoA <=> CoA + Acetoacetyl-CoA (R00238, EC 2.3.1.9). Catalysed by acetyl-CoA C-acetyltransferase: thl, CTK_C22290.
- Hexadecanoic acid <=> Palmitoyl-CoA. ATP + Hexadecanoic acid + CoA <=> AMP + Palmitoyl-CoA + Diphosphate (R01280, EC 6.2.1.3). Catalysed by long-chain-fatty-acid---CoA ligase: CTK_C22280, CTK_C07440.

Modules complete in this genome:
- beta-Oxidation, acyl-CoA synthesis (M00086)
